A KEGG organism pathway
Organism: Pseudarthrobacter chlorophenolicus (Prokaryotes > Bacteria > Actinomycetota > Pseudarthrobacter)
Derived from the reference map by orthology, which does not show that the pathway is active here.

## Genes
- Achl_2173: single-strand binding protein [K03111]
- Achl_3890: single-strand binding protein [K03111]
- Achl_4429: single-strand binding protein/Primosomal replication protein n [K03111]
- Achl_4638: single-strand binding protein [K03111]
- Achl_0004: DNA replication and repair protein RecF [K03629]
- Achl_1962: DNA repair protein RecO [K03584]
- Achl_0693: recombination protein RecR [K06187]
- Achl_1462: recA protein [K03553]
- Achl_1802: DNA polymerase I [K02335; EC 2.7.7.7]
- Achl_2032: Holliday junction DNA helicase RuvA [K03550]
- Achl_2031: Holliday junction DNA helicase RuvB [K03551; EC 5.6.2.4]
- Achl_2033: crossover junction endodeoxyribonuclease RuvC [K01159; EC 3.1.21.10]
- Achl_2247: DEAD/DEAH box helicase domain protein [K03655; EC 5.6.2.4]
- Achl_1582: DNA polymerase III, alpha subunit [K02337; EC 2.7.7.7]
- Achl_4431: DNA polymerase III, alpha subunit [K02337; EC 2.7.7.7]
- Achl_4433: DNA-directed DNA polymerase [K02337; EC 2.7.7.7]
- Achl_0002: DNA polymerase III, beta subunit [K02338; EC 2.7.7.7]
- Achl_0694: DNA polymerase III, subunits gamma and tau [K02343; EC 2.7.7.7]
- Achl_1980: DNA polymerase III, delta subunit [K02340; EC 2.7.7.7]
- Achl_0842: DNA-directed DNA polymerase [K02341; EC 2.7.7.7]
- Achl_2310: Exonuclease RNase T and DNA polymerase III [K02342; EC 2.7.7.7]
- Achl_2481: Exonuclease RNase T and DNA polymerase III [K02342; EC 2.7.7.7]
- Achl_4078: Exonuclease RNase T and DNA polymerase III [K02342; EC 2.7.7.7]
- Achl_4454: Exonuclease RNase T and DNA polymerase III [K02342; EC 2.7.7.7]
- Achl_1992: primosomal protein N' (replication factor Y) (superfamily II helicase) [K04066; EC 5.6.2.4]

This pathway is Homologous recombination - Pseudarthrobacter chlorophenolicus.
KEGG pathway ach03440
Class: Genetic Information Processing > Replication and repair

Homologous recombination (HR) is essential for the accurate repair of DNA double-strand breaks (DSBs), potentially lethal lesions. HR takes place in the late S-G2 phase of the cell cycle and involves the generation of a single-stranded region of DNA, followed by strand invasion, formation of a Holliday junction, DNA synthesis using the intact strand as a template, branch migration and resolution. It is investigated that RecA/Rad51 family proteins play a central role. The breast cancer susceptibility protein Brca2 and the RecQ helicase BLM (Bloom syndrome mutated) are tumor suppressors that maintain genome integrity, at least in part, through HR.
